# Pinene, camphor and geraniol degradation - Paracoccus seriniphilus
KEGG pathway psew00907
Organism: Paracoccus seriniphilus (Prokaryotes > Bacteria > Alphaproteobacteria > Paracoccus)
The steps and any description are KEGG's general ones. This genome's genes are matched to them by orthology.
Class: Metabolism > Metabolism of terpenoids and polyketides

Reactions
  3-Hydroxy-3-(4-methylpent-3-en-1-yl)glutaryl-CoA => 7-Methyl-3-oxo-6-octenoyl-CoA. 3-Hydroxy-3-(4-methylpent-3-en-1-yl)glutaryl-CoA <=> 7-Methyl-3-oxo-6-octenoyl-CoA + Acetate (R08090, EC 4.1.3.4). Catalysed by hydroxymethylglutaryl-CoA lyase: JHW44_09560, JHW44_19840.
  7-Methyl-3-oxo-6-octenoyl-CoA => 5-Methylhex-4-enoyl-CoA. 7-Methyl-3-oxo-6-octenoyl-CoA + CoA <=> 5-Methylhex-4-enoyl-CoA + Acetyl-CoA (R08091, EC 2.3.1.16). Catalysed by acetyl-CoA acyltransferase: JHW44_01965.
  (2E)-5-Methylhexa-2,4-dienoyl-CoA => 3-Hydroxy-5-methylhex-4-enoyl-CoA. (2E)-5-Methylhexa-2,4-dienoyl-CoA + H2O <=> 3-Hydroxy-5-methylhex-4-enoyl-CoA (R08093, EC 4.2.1.17). Catalysed by 3-hydroxyacyl-CoA dehydrogenase / enoyl-CoA hydratase / 3-hydroxybutyryl-CoA epimerase: JHW44_11245.
  3-Hydroxy-5-methylhex-4-enoyl-CoA => 5-Methyl-3-oxo-4-hexenoyl-CoA. 3-Hydroxy-5-methylhex-4-enoyl-CoA + NAD+ <=> 5-Methyl-3-oxo-4-hexenoyl-CoA + NADH + H+ (R08094, EC 1.1.1.35). Catalysed by 3-hydroxyacyl-CoA dehydrogenase / enoyl-CoA hydratase / 3-hydroxybutyryl-CoA epimerase: JHW44_11245.
  5-Methyl-3-oxo-4-hexenoyl-CoA => 3-Methylcrotonyl-CoA. 5-Methyl-3-oxo-4-hexenoyl-CoA + CoA <=> 3-Methylcrotonyl-CoA + Acetyl-CoA (R08095, EC 2.3.1.16). Catalysed by acetyl-CoA acyltransferase: JHW44_01965.
  cis-2-Methyl-5-isopropylhexa-2,5-dienoyl-CoA => 3-Hydroxy-2,6-dimethyl-5-methylene-heptanoyl-CoA. cis-2-Methyl-5-isopropylhexa-2,5-dienoyl-CoA + H2O <=> 3-Hydroxy-2,6-dimethyl-5-methylene-heptanoyl-CoA (R06411, EC 4.2.1.17). Catalysed by 3-hydroxyacyl-CoA dehydrogenase / enoyl-CoA hydratase / 3-hydroxybutyryl-CoA epimerase: JHW44_11245.
  trans-2-Methyl-5-isopropylhexa-2,5-dienoyl-CoA => 3-Hydroxy-2,6-dimethyl-5-methylene-heptanoyl-CoA. trans-2-Methyl-5-isopropylhexa-2,5-dienoyl-CoA + H2O <=> 3-Hydroxy-2,6-dimethyl-5-methylene-heptanoyl-CoA (R06412, EC 4.2.1.17). Catalysed by 3-hydroxyacyl-CoA dehydrogenase / enoyl-CoA hydratase / 3-hydroxybutyryl-CoA epimerase: JHW44_11245.

Compounds on the reference map, across all species
Acetyl-CoA; 2-Methylpropanoyl-CoA; (+)-Camphor; (-)-Camphor; 3-(4-Methylpent-3-en-1-yl)pent-2-enedioyl-CoA; Geranial; Geraniol; Geranoyl-CoA; alpha-Pinene-oxide; 5-Oxo-1,2-campholide; (+)-Bornane-2,5-dione; 3-Methylcrotonyl-CoA; (+)-exo-5-Hydroxycamphor; (Z)-2-Methyl-5-isopropylhexa-2,5-dienal; 3-Hydroxy-3-(4-methylpent-3-en-1-yl)glutaryl-CoA; [(1R)-2,2,3-Trimethyl-5-oxocyclopent-3-enyl]acetyl-CoA; cis-Citral; (R)-(+)-Citronellal; beta-Citronellol; Nerol; alpha-Pinene; Pinocarvone; (S)-(-)-Citronellal; (-)-Citronellol; Myrtenol; Myrtenal; Myrtenic acid; Pinocarveol; trans-2-Methyl-5-isopropylhexa-2,5-dienal; trans-2-Methyl-5-isopropylhexa-2,5-dienoic acid; cis-2-Methyl-5-isopropylhexa-2,5-dienoic acid; trans-2-Methyl-5-isopropylhexa-2,5-dienoyl-CoA; cis-2-Methyl-5-isopropylhexa-2,5-dienoyl-CoA; 3-Hydroxy-2,6-dimethyl-5-methylene-heptanoyl-CoA; 2,6-Dimethyl-5-methylene-3-oxo-heptanoyl-CoA; 3-Isopropylbut-3-enoyl-CoA; 3-Isopropyl-3-butenoic acid; Geranic acid; Citronellate; Citronellyl-CoA; trans-Geranyl-CoA; 7-Methyl-3-oxo-6-octenoyl-CoA; (2E)-5-Methylhexa-2,4-dienoyl-CoA; 3-Hydroxy-5-methylhex-4-enoyl-CoA; 5-Methylhex-4-enoyl-CoA; 5-Methyl-3-oxo-4-hexenoyl-CoA; [(1R)-2,2,3-Trimethyl-5-oxocyclopent-3-enyl]acetate; Bornane-2,6-dione; [(2R)-3,3,4-Trimethyl-6-oxo-3,6-dihydro-1H-pyran-2-yl]acetyl-CoA; (+)-6-exo-Hydroxycamphor; (+)-6-endo-Hydroxycamphor; [(1S)-4-Hydroxy-2,2,3-trimethylcyclopent-3-enyl]acetate; (-)-Bornane-2,5-dione; (-)-5-Oxo-1,2-campholide; (-)-3-exo-Hydroxycamphor

Related pathways
  Valine, leucine and isoleucine degradation
